MapMan bin: Cell wall organisation > cutin and suberin
Species: Chlamydomonas reinhardtii
Database: MapMan bin assignment (PLAZA 5.0)
Identifier: 21.9
Parent bin: Cell wall organisation
Child terms with annotated genes: Cell wall organisation > cutin and suberin > cuticular lipid formation (2)

Cell wall organisation > cutin and suberin > cuticular lipid formation (2):
CHLRE_03g145547v5, CHLRE_16g659350v5
